# ABC transporters - Mirounga leonina (Southern elephant seal)
KEGG pathway mlx02010
Organism: Mirounga leonina (Southern elephant seal) (Eukaryotes > Animals > Mammals > Carnivora)
The steps and any description are KEGG's general ones. This genome's genes are matched to them by orthology.
Class: Environmental Information Processing > Membrane transport

Genes:
- CFTR (118020550): cystic fibrosis transmembrane conductance regulator [K05031; EC 5.6.1.6]
- ABCC8 (118003947): ATP-binding cassette sub-family C member 8 isoform X1 [K05032]
- ABCC9 (118025584): ATP-binding cassette sub-family C member 9 isoform X1 [K05033]
- ABCA1 (118017859): phospholipid-transporting ATPase ABCA1 isoform X1 [K05641]
- ABCA2 (118017499): ATP-binding cassette sub-family A member 2 isoform X1 [K05642]
- 117999113: ATP-binding cassette sub-family A member 3-like [K05643]
- 117999114: ATP-binding cassette sub-family A member 3-like [K05643]
- ABCA3 (118021728): ATP-binding cassette sub-family A member 3 isoform X1 [K05643]
- 118021985: LOW QUALITY PROTEIN: ATP-binding cassette sub-family A member 17-like [K05643]
- ABCA4 (118019124): retinal-specific phospholipid-transporting ATPase ABCA4 [K05644]
- ABCA7 (118005281): phospholipid-transporting ATPase ABCA7 isoform X1 [K05645]
- ABCA12 (118012646): ATP-binding cassette sub-family A member 12 [K05646]
- ABCA13 (118024566): ATP-binding cassette sub-family A member 13 [K05647]
- ABCA5 (118024326): ATP-binding cassette sub-family A member 5 isoform X1 [K05648]
- ABCA6 (118024327): ATP-binding cassette sub-family A member 6 [K05649]
- ABCA9 (118024331): ATP-binding cassette sub-family A member 9 [K05651]
- ABCA10 (118024416): LOW QUALITY PROTEIN: ATP-binding cassette sub-family A member 10 [K05652]
- TAP1 (118001395): antigen peptide transporter 1 [K05653; EC 7.4.2.14]
- TAP2 (118001396): antigen peptide transporter 2 [K05654; EC 7.4.2.14]
- ABCB8 (118026801): mitochondrial potassium channel ATP-binding subunit isoform X1 [K05655]
- ABCB9 (118018407): ATP-binding cassette sub-family B member 9 isoform X1 [K05656]
- ABCB10 (118012885): ATP-binding cassette sub-family B member 10, mitochondrial [K05657]
- ABCB1 (118020714): ATP-dependent translocase ABCB1 [K05658; EC 7.6.2.2]
- ABCB4 (118020707): phosphatidylcholine translocator ABCB4 isoform X1 [K05659; EC 7.6.2.2]
- ABCB5 (118021346): ATP-binding cassette sub-family B member 5 [K05660]
- ABCB6 (118012026): ATP-binding cassette sub-family B member 6, mitochondrial [K05661]
- ABCB7 (118026042): ATP-binding cassette sub-family B member 7, mitochondrial [K05662]
- ABCC1 (118021863): multidrug resistance-associated protein 1 isoform X1 [K05665; EC 7.6.2.3]
- ABCC2 (118024908): canalicular multispecific organic anion transporter 1 [K05666]
- ABCC3 (118024755): canalicular multispecific organic anion transporter 2 [K05667]
- ABCC5 (118006880): multidrug resistance-associated protein 5 isoform X1 [K05668]
- ABCC6 (118021865): multidrug resistance-associated protein 6 [K05669]
- 118017326: multidrug resistance-associated protein 1-like isoform X1 [K05670]
- ABCC11 (118023817): ATP-binding cassette sub-family C member 11 [K05671]
- ABCC12 (118023816): multidrug resistance-associated protein 9 [K05672]
- ABCC4 (118009294): multidrug resistance-associated protein 4 [K05673]
- ABCC10 (118000628): multidrug resistance-associated protein 7 isoform X1 [K05674]
- ABCD1 (118014917): ATP-binding cassette sub-family D member 1 [K05675; EC 7.6.2.4]
- ABCD2 (118025510): ATP-binding cassette sub-family D member 2 [K05676; EC 7.6.2.4]
- ABCD3 (118019121): ATP-binding cassette sub-family D member 3 isoform X1 [K05677; EC 7.6.2.4]
- ABCD4 (118002087): ATP-binding cassette sub-family D member 4 isoform X1 [K05678; EC 7.6.2.8]
- ABCG1 (118026158): ATP-binding cassette sub-family G member 1 isoform X1 [K05679]
- ABCG4 (118013309): ATP-binding cassette sub-family G member 4 [K05680]
- ABCG2 (118010347): broad substrate specificity ATP-binding cassette transporter ABCG2 isoform X1 [K05681]
- ABCG5 (118007575): LOW QUALITY PROTEIN: ATP-binding cassette sub-family G member 5 [K05683]
- ABCG8 (118007574): LOW QUALITY PROTEIN: ATP-binding cassette sub-family G member 8 [K05684]
- DEFB1 (118009889): beta-defensin 1 [K23125]
